Organism: Zoysia japonica ssp. nagirizaki
Source: MapMan bin assignment (PLAZA 5.0)

Biosynthesis (13):
Zjn_sc00007.1.g06380.1.am.mk Zjn_sc00041.1.g00660.1.am.mk Zjn_sc00050.1.g02700.1.am.mk Zjn_sc00059.1.g01690.1.sm.mkhc Zjn_sc00063.1.g01520.1.am.mk Zjn_sc00067.1.g01440.1.am.mkhc Zjn_sc00081.1.g00670.1.sm.mk Zjn_sc00094.1.g00750.1.am.mk Zjn_sc00094.1.g00760.1.sm.mk Zjn_sc00094.1.g00800.1.am.mk Zjn_sc00119.1.g00150.1.am.mk Zjn_sc00128.1.g00250.1.sm.mk Zjn_sc00141.1.g00780.1.am.mkhc

Modification and degradation (7):
Zjn_sc00022.1.g00090.1.am.mk, Zjn_sc00029.1.g05700.1.sm.mkhc, Zjn_sc00013.1.g09130.1.sm.mk, Zjn_sc00107.1.g00540.1.sm.mk, Zjn_sc00011.1.g03180.1.sm.mkhc, Zjn_sc00031.1.g00430.1.sm.mkhc, Zjn_sc00029.1.g01170.1.am.mk

MapMan bin: Cell wall organisation > hemicellulose > heteromannan
Identifier: 21.2.3
Parent bin: Cell wall organisation > hemicellulose
Child terms with annotated genes: Cell wall organisation > hemicellulose > heteromannan > biosynthesis (13); Cell wall organisation > hemicellulose > heteromannan > modification and degradation (7)
